Nucleotide Salvage Pathway in Pelagicola litorisediminis CECT 8287
Subsystem of EMBL GEMs Pelagicola litorisediminis CECT 8287, a genome-scale metabolic model of Pelagicola litorisediminis CECT 8287. It holds 95 reactions and 53 genes.
The model file names no subsystems; reactions are grouped by the subsystem or pathway that their identifiers have in BiGG, VMH, KEGG or MetaCyc, so a group may be only a fragment of its pathway.

1. 2',3'-cyclic-nucleotide phosphodiesterase (UMP) (periplasm) (23PDE2pp), EC 3.1.4.16
   2',3'-Cyclic UMP + H2O -> 3'-UMP + H+  (periplasm)
   Genes: WP_085893497.1

2. 3'-nucleotidase (UMP) (periplasm) (3NTD2pp), EC 3.1.3.6
   3'-UMP + H2O -> Phosphate + Uridine  (periplasm)
   Genes: WP_085893497.1

3. 2',3'-cyclic-nucleotide phosphodiesterase (CMP) (periplasm) (23PDE4pp), EC 3.1.4.16
   2',3'-Cyclic CMP + H2O -> 3'-cmp + H+  (periplasm)
   Genes: WP_085893497.1

4. 3'-nucleotidase (CMP) (periplasm) (3NTD4pp), EC 3.1.3.6
   3'-cmp + H2O -> Cytidine + Phosphate  (periplasm)
   Genes: WP_085893497.1

5. 2',3'-cyclic-nucleotide phosphodiesterase (AMP) (periplasm) (23PDE7pp), EC 3.1.4.16
   2',3'-Cyclic AMP + H2O -> 3'-AMP + H+  (periplasm)
   Genes: WP_085893497.1

6. 3'-nucleotidase (AMP) (periplasm) (3NTD7pp), EC 3.1.3.6
   3'-AMP + H2O -> Adenosine + Phosphate  (periplasm)
   Genes: WP_085893497.1

7. 2',3'-cyclic-nucleotide phosphodiesterase (GMP) (periplasm) (23PDE9pp), EC 3.1.4.16
   2',3'-Cyclic GMP + H2O -> 3'-GMP + H+  (periplasm)
   Genes: WP_085893497.1

8. 3'-nucleotidase (GMP) (periplasm) (3NTD9pp), EC 3.1.3.6
   3'-GMP + H2O -> Guanosine + Phosphate  (periplasm)
   Genes: WP_085893497.1

9. Adenylate kinase (ADK1), EC 2.7.4.3
   AMP + ATP <-> 2 ADP  (cytosol)
   Genes: WP_085892906.1 or WP_085893119.1

10. Adentylate kinase (GTP) (ADK3), EC 2.7.4.4
   AMP + GTP <-> ADP + GDP  (cytosol)
   Genes: WP_085892906.1 or WP_085893119.1

11. Adenylate cyclase (ADNCYC), EC 4.6.1.1
   ATP -> CAMP + Diphosphate  (cytosol)
   Genes: WP_085894068.1 or WP_085894079.1 or WP_085894120.1 or WP_085894144.1

12. 3',5'-cyclic-nucleotide phosphodiesterase (PDE1), EC 3.1.4.53
   CAMP + H2O -> AMP + H+  (cytosol)
   Genes: WP_085891652.1 or WP_085892037.1

13. AMP nucleosidase (AMPN), EC 3.2.2.4
   AMP + H2O -> Adenine + Alpha-D-Ribose 5-phosphate  (cytosol)
   Genes: WP_085893313.1

14. Adenine deaminase (ADD), EC 3.5.4.2
   Adenine + H+ + H2O -> Hypoxanthine + Ammonium  (cytosol)
   Genes: WP_085894025.1

15. Hypoxanthine dehydrogenase (HXAND), EC 1.17.1.4
   H2O + Hypoxanthine + NAD+ -> H+ + NADH + Xanthine  (cytosol)
   Genes: WP_085890774.1 or WP_085892963.1 or (WP_085892765.1 and WP_085892766.1) or (WP_085890329.1 and WP_085890330.1 and WP_085890331.1)

16. Purine-nucleoside phosphorylase (Xanthosine) (PUNP7), EC 2.4.2.1
   Phosphate + Xanthosine <-> Alpha-D-Ribose 1-phosphate + Xanthine  (cytosol)
   Genes: WP_085891228.1

17. Purine-nucleoside phosphorylase (Adenosine) (PUNP1), EC 2.4.2.1
   Adenosine + Phosphate <-> Adenine + Alpha-D-Ribose 1-phosphate  (cytosol)
   Genes: WP_085891228.1

18. Adenine phosphoribosyltransferase (ADPT), EC 2.4.2.8
   Adenine + 5-Phospho-alpha-D-ribose 1-diphosphate -> AMP + Diphosphate  (cytosol)
   Genes: WP_085892755.1

19. Purine-nucleoside phosphorylase (Deoxyadenosine) (PUNP2), EC 2.4.2.1
   Deoxyadenosine + Phosphate <-> 2-Deoxy-D-ribose 1-phosphate + Adenine  (cytosol)
   Genes: WP_085891228.1

20. Deoxyuridine phosphorylase (DURIPP), EC 2.4.2.4
   Deoxyuridine + Phosphate <-> 2-Deoxy-D-ribose 1-phosphate + Uracil  (cytosol)
   Genes: WP_085891228.1 or WP_085892327.1

21. Purine-nucleoside phosphorylase (Deoxyguanosine) (PUNP4), EC 2.4.2.4
   Deoxyguanosine + Phosphate <-> 2-Deoxy-D-ribose 1-phosphate + Guanine  (cytosol)
   Genes: WP_085891228.1

22. Purine-nucleoside phosphorylase (Deoxyinosine) (PUNP6), EC 2.4.2.4
   Deoxyinosine + Phosphate <-> 2-Deoxy-D-ribose 1-phosphate + Hypoxanthine  (cytosol)
   Genes: WP_085891228.1

23. Thymidine phosphorylase (TMDPP), EC 2.4.2.4
   Phosphate + Thymidine <-> 2-Deoxy-D-ribose 1-phosphate + Thymine  (cytosol)
   Genes: WP_085892327.1

24. Hypoxanthine phosphoribosyltransferase (Hypoxanthine) (HXPRT), EC 2.4.2.8
   Hypoxanthine + 5-Phospho-alpha-D-ribose 1-diphosphate -> IMP + Diphosphate  (cytosol)
   Genes: WP_085890715.1 or WP_085890839.1

25. 5'-nucleotidase (IMP) (NTD11), EC 3.1.3.5
   H2O + IMP -> Inosine + Phosphate  (cytosol)
   Genes: WP_085890601.1

26. Inosine hydrolase (INSH), EC 3.2.2.8
   H2O + Inosine -> Hypoxanthine + D-Ribose  (cytosol)
   Genes: WP_085890557.1

27. Purine-nucleoside phosphorylase (Inosine) (PUNP5), EC 2.4.2.15
   Inosine + Phosphate <-> Hypoxanthine + Alpha-D-Ribose 1-phosphate  (cytosol)
   Genes: WP_085891228.1

28. Purine-nucleoside phosphorylase (Guanosine) (PUNP3), EC 2.4.2.15
   Guanosine + Phosphate <-> Guanine + Alpha-D-Ribose 1-phosphate  (cytosol)
   Genes: WP_085891228.1

29. Guanine deaminase (GUAD), EC 3.5.4.3
   Guanine + H+ + H2O -> Ammonium + Xanthine  (cytosol)
   Genes: WP_085891923.1

30. Xanthine dehydrogenase (XAND), EC 1.17.1.4
   H2O + NAD+ + Xanthine -> H+ + NADH + Urate  (cytosol)
   Genes: WP_085890774.1 or WP_085892963.1 or (WP_085892765.1 and WP_085892766.1) or (WP_085890329.1 and WP_085890330.1 and WP_085890331.1)

31. Xanthine phosphoribosyltransferase (XPPT), EC 2.4.2.8
   5-Phospho-alpha-D-ribose 1-diphosphate + Xanthine -> Diphosphate + Xanthosine 5'-phosphate  (cytosol)
   Genes: WP_085890839.1

32. 5'-nucleotidase (XMP) (NTD10), EC 3.1.3.5
   H2O + Xanthosine 5'-phosphate -> Phosphate + Xanthosine  (cytosol)
   Genes: WP_085890601.1 or WP_085893497.1

33. Xanthosine hydrolase (XTSNH), EC 3.2.2.1
   H2O + Xanthosine -> D-Ribose + Xanthine  (cytosol)
   Genes: WP_085890557.1

34. Guanine phosphoribosyltransferase (GUAPRT), EC 2.4.2.8
   Guanine + 5-Phospho-alpha-D-ribose 1-diphosphate -> GMP + Diphosphate  (cytosol)
   Genes: WP_085890715.1 or WP_085890839.1 or WP_085892755.1

35. Guanylate kinase (GMP:ATP) (GK1), EC 2.7.4.8
   ATP + GMP <-> ADP + GDP  (cytosol)
   Genes: WP_085890615.1

36. 5'-nucleotidase (GMP) (NTD9), EC 3.1.3.5
   GMP + H2O -> Guanosine + Phosphate  (cytosol)
   Genes: WP_085890601.1 or WP_085893497.1

37. Guanosine kinase (GSNK), EC 2.7.1.73
   ATP + Guanosine -> ADP + GMP + H+  (cytosol)
   Genes: WP_085893278.1

38. Insosine kinase (INSK), EC 2.7.1.73
   ATP + Inosine -> ADP + H+ + IMP  (cytosol)
   Genes: WP_085893278.1

39. Uracil phosphoribosyltransferase (UPPRT), EC 2.4.2.9
   5-Phospho-alpha-D-ribose 1-diphosphate + Uracil -> Diphosphate + UMP  (cytosol)
   Genes: WP_085892326.1

40. 5'-nucleotidase (UMP) (NTD2), EC 3.1.3.5
   H2O + UMP -> Phosphate + Uridine  (cytosol)
   Genes: WP_085890601.1 or WP_085893497.1

41. UMP kinase (UMPK), EC 2.7.4.4
   ATP + UMP <-> ADP + UDP  (cytosol)
   Genes: WP_085890583.1 or WP_085891461.1

42. ATP amine hydrolysis (spontaneous) (ATPHs), EC 3.5.4.18
   ATP + H+ + H2O -> ITP + Ammonium  (cytosol)
   Genes: none (spontaneous)

43. Adentylate kinase (ITP) (ADK4)
   AMP + ITP <-> ADP + IDP  (cytosol)
   Genes: WP_085892906.1 or WP_085893119.1

44. Nucleoside triphosphate pyrophosphorylase (itp) (NTPP9), EC 3.6.1.8
   H2O + ITP -> H+ + IMP + Diphosphate  (cytosol)
   Genes: WP_085892409.1

45. Cytosine deaminase (CSND), EC 3.5.4.1
   Cytosine + H+ + H2O -> Ammonium + Uracil  (cytosol)
   Genes: WP_085891806.1 or WP_085893440.1

46. Cytidylate kinase (CMP) (CYTK1), EC 2.7.4.25
   ATP + CMP <-> ADP + CDP  (cytosol)
   Genes: WP_085890583.1 or WP_085891461.1

47. Nucleoside-diphosphate kinase (ATP:CDP) (NDPK3), EC 2.7.4.6
   ATP + CDP <-> ADP + CTP  (cytosol)
   Genes: WP_085890448.1 or WP_085892906.1

48. Nucleoside triphosphate pyrophosphorylase (ctp) (NTPP4), EC 3.6.1.8
   CTP + H2O -> CMP + H+ + Diphosphate  (cytosol)
   Genes: WP_085890886.1

49. Ribonucleoside-diphosphate reductase (CDP) (RNDR3), EC 1.17.4.1
   CDP + Reduced thioredoxin -> DCDP + H2O + Oxidized thioredoxin  (cytosol)
   Genes: WP_085890832.1 or WP_085890911.1 or WP_085892434.1 or WP_085892757.1

50. Cytidylate kinase (dCMP) (CYTK2), EC 2.7.4.25
   ATP + DCMP <-> ADP + DCDP  (cytosol)
   Genes: WP_085890583.1 or WP_085891461.1

51. Nucleoside-diphosphate kinase (ATP:dCDP) (NDPK7), EC 2.7.4.6
   ATP + DCDP <-> ADP + DCTP  (cytosol)
   Genes: WP_085890448.1 or WP_085892906.1

52. Nucleoside triphosphate pyrophosphorylase (dctp) (NTPP3), EC 3.6.1.65
   DCTP + H2O -> DCMP + H+ + Diphosphate  (cytosol)
   Genes: WP_085890886.1

53. 5'-nucleotidase (dCMP) (NTD3), EC 3.1.3.89
   DCMP + H2O -> Deoxycytidine + Phosphate  (cytosol)
   Genes: WP_085890601.1 or WP_085893497.1

54. Deoxycytidine deaminase (DCYTD), EC 3.5.4.5
   Deoxycytidine + H+ + H2O -> Deoxyuridine + Ammonium  (cytosol)
   Genes: WP_085892511.1

55. Diguanylate cyclase (DGUNC)
   2 GTP -> 2 Diphosphate + Cyclic diguanosine monophosphate  (cytosol)
   Genes: WP_085890707.1 or WP_085890912.1 or WP_085891154.1 or WP_085892037.1 or WP_085892399.1

56. GTP amine hydrolysis (spontaneous) (GTPHs)
   GTP + H+ + H2O -> Ammonium + XTP  (cytosol)
   Genes: none (spontaneous)

57. Nucleoside triphosphate pyrophosphorylase (xtp) (NTPP11), EC 3.6.1.66
   H2O + XTP -> H+ + Diphosphate + Xanthosine 5'-phosphate  (cytosol)
   Genes: WP_085892409.1

58. Guanylate cyclase (GUACYC), EC 4.6.1.2
   GTP -> 3',5'-Cyclic GMP + Diphosphate  (cytosol)
   Genes: WP_085894068.1 or WP_085894120.1

59. 3',5'-cyclic-nucleotide phosphodiesterase (PDE4), EC 3.1.4.35
   3',5'-Cyclic GMP + H2O -> GMP + H+  (cytosol)
   Genes: WP_085891652.1 or WP_085892037.1

60. Linear diguanylate phosphodiesterase (LDGUNPD)
   H2O + 5-Phosphoguanylyl(3->5)guanosine -> 2 GMP + H+  (cytosol)

61. Nucleoside-diphosphate kinase (ATP:GDP) (NDPK1), EC 2.7.4.6
   ATP + GDP <-> ADP + GTP  (cytosol)
   Genes: WP_085890448.1 or WP_085892906.1

62. Nucleoside-diphosphate kinase (ATP:UDP) (NDPK2), EC 2.7.4.6
   ATP + UDP <-> ADP + UTP  (cytosol)
   Genes: WP_085890448.1 or WP_085892906.1

63. Nucleoside triphosphate pyrophosphorylase (utp) (NTPP8), EC 3.6.1.8
   H2O + UTP -> H+ + Diphosphate + UMP  (cytosol)
   Genes: WP_085890886.1

64. Nicotinate-nucleotide adenylyltransferase (NNATr), EC 2.7.7.18
   ATP + H+ + Nicotinate D-ribonucleotide <-> Deamino-NAD+ + Diphosphate  (cytosol)
   Genes: WP_085892166.1

65. 5'-nucleotidase (CMP) (NTD4), EC 3.1.3.91
   CMP + H2O -> Cytidine + Phosphate  (cytosol)
   Genes: WP_085890601.1 or WP_085893497.1

66. Cytidine deaminase (CYTD), EC 3.5.4.5
   Cytidine + H+ + H2O -> Ammonium + Uridine  (cytosol)
   Genes: WP_085892511.1

67. 5'-nucleotidase (AMP) (NTD7), EC 3.1.3.5
   AMP + H2O -> Adenosine + Phosphate  (cytosol)
   Genes: WP_085890601.1 or WP_085893497.1

68. Adenosine kinase (ADNK1), EC 2.7.1.74
   Adenosine + ATP -> ADP + AMP + H+  (cytosol)
   Genes: WP_085892906.1 or WP_085893119.1

69. Nucleoside triphosphate pyrophosphorylase (gtp) (NTPP2), EC 3.6.1.8
   GTP + H2O -> GMP + H+ + Diphosphate  (cytosol)
   Genes: WP_085890886.1 or WP_085892379.1

70. Nucleoside triphosphate pyrophosphorylase (atp) (NTPP6), EC 3.6.1.8
   ATP + H2O -> AMP + H+ + Diphosphate  (cytosol)
   Genes: WP_085890886.1

71. Ribonucleoside-diphosphate reductase (ADP) (RNDR1), EC 1.17.4.1
   ADP + Reduced thioredoxin -> DADP + H2O + Oxidized thioredoxin  (cytosol)
   Genes: WP_085890832.1 or WP_085890911.1 or WP_085892434.1 or WP_085892757.1

72. Deoxyadenylate kinase (DADK), EC 2.7.4.3
   ATP + DAMP <-> ADP + DADP  (cytosol)
   Genes: WP_085892395.1 or WP_085892906.1 or WP_085893119.1

73. Nucleoside-diphosphate kinase (ATP:dADP) (NDPK8), EC 2.7.4.6
   ATP + DADP <-> ADP + DATP  (cytosol)
   Genes: WP_085890448.1 or WP_085892906.1

74. DATP amine hydrolysis (spontaneous) (DATPHs)
   DATP + H+ + H2O -> DITP + Ammonium  (cytosol)
   Genes: none (spontaneous)

75. Nucleoside triphosphate pyrophosphorylase (ditp) (NTPP10), EC 3.6.1.66
   DITP + H2O -> DIMP + H+ + Diphosphate  (cytosol)
   Genes: WP_085892409.1

76. 5'-nucleotidase (dIMP) (NTD12)
   DIMP + H2O -> Deoxyinosine + Phosphate  (cytosol)
   Genes: WP_085890601.1

77. Nucleoside triphosphate pyrophosphorylase (datp) (NTPP5), EC 3.6.1.19
   DATP + H2O -> DAMP + H+ + Diphosphate  (cytosol)
   Genes: WP_085890886.1

78. 5'-nucleotidase (dAMP) (NTD6), EC 3.1.3.89
   DAMP + H2O -> Deoxyadenosine + Phosphate  (cytosol)
   Genes: WP_085890601.1 or WP_085893497.1

79. Ribonucleoside-diphosphate reductase (GDP) (RNDR2), EC 1.17.4.1
   GDP + Reduced thioredoxin -> DGDP + H2O + Oxidized thioredoxin  (cytosol)
   Genes: WP_085890832.1 or WP_085890911.1 or WP_085892434.1 or WP_085892757.1

80. Deoxyguanylate kinase (dGMP:ATP) (DGK1), EC 2.7.4.8
   ATP + DGMP <-> ADP + DGDP  (cytosol)
   Genes: WP_085890615.1

81. Nucleoside-diphosphate kinase (ATP:dGDP) (NDPK5), EC 2.7.4.6
   ATP + DGDP <-> ADP + DGTP  (cytosol)
   Genes: WP_085890448.1 or WP_085892906.1

82. Nucleoside triphosphate pyrophosphorylase (dgtp) (NTPP1), EC 3.6.1.19
   DGTP + H2O -> DGMP + H+ + Diphosphate  (cytosol)
   Genes: WP_085890886.1 or WP_085892379.1

83. 5'-nucleotidase (dGMP) (NTD8), EC 3.1.3.89
   DGMP + H2O -> Deoxyguanosine + Phosphate  (cytosol)
   Genes: WP_085890601.1 or WP_085893497.1

84. Nucleoside triphosphate tripolyhydrolase (NTPTP1), EC 3.1.5.1
   DGTP + H2O -> Deoxyguanosine + Inorganic triphosphate  (cytosol)
   Genes: WP_085890748.1

85. Ribonucleoside-diphosphate reductase (UDP) (RNDR4), EC 1.17.4.1
   Reduced thioredoxin + UDP -> DUDP + H2O + Oxidized thioredoxin  (cytosol)
   Genes: WP_085890832.1 or WP_085890911.1 or WP_085892434.1 or WP_085892757.1

86. Nucleoside-diphosphate kinase (ATP:dUDP) (NDPK6), EC 2.7.4.6
   ATP + DUDP <-> ADP + DUTP  (cytosol)
   Genes: WP_085890448.1 or WP_085892906.1

87. DUTP diphosphatase (DUTPDP), EC 3.6.1.23
   DUTP + H2O -> DUMP + H+ + Diphosphate  (cytosol)
   Genes: WP_085891257.1

88. 5'-nucleotidase (dUMP) (NTD1), EC 3.1.3.89
   DUMP + H2O -> Deoxyuridine + Phosphate  (cytosol)
   Genes: WP_085890601.1 or WP_085893497.1

89. Thymidylate synthase (TMDS), EC 2.1.1.45
   DUMP + 5,10-Methylenetetrahydrofolate -> 7,8-Dihydrofolate + DTMP  (cytosol)
   Genes: WP_085892658.1 or WP_085893036.1

90. DTMP kinase (DTMPK), EC 2.7.4.9
   ATP + DTMP <-> ADP + DTDP  (cytosol)
   Genes: WP_085893181.1

91. Nucleoside-diphosphate kinase (ATP:dTDP) (NDPK4), EC 2.7.4.6
   ATP + DTDP <-> ADP + DTTP  (cytosol)
   Genes: WP_085890448.1 or WP_085892906.1

92. Nucleoside triphosphate pyrophosphorylase (dttp) (NTPP7), EC 3.6.1.19
   DTTP + H2O -> DTMP + H+ + Diphosphate  (cytosol)
   Genes: WP_085890886.1

93. 5'-nucleotidase (dTMP) (NTD5), EC 3.1.3.89
   DTMP + H2O -> Phosphate + Thymidine  (cytosol)
   Genes: WP_085890601.1 or WP_085893497.1

94. Uridylate kinase (dUMP) (URIDK2r), EC 2.7.4.9
   ATP + DUMP <-> ADP + DUDP  (cytosol)
   Genes: WP_085890583.1 or WP_085891461.1

95. Ribonucleoside-triphosphate reductase (ATP) (flavodoxin) (RNTR1c)
   ATP + Flavodoxin (reduced) - obsolete -> DATP + H2O + Flavodoxin (oxidized) - obsolete  (cytosol)

Genes: WP_085893497.1, WP_085894025.1, WP_085892906.1, WP_085893119.1, WP_085894068.1, WP_085894079.1, WP_085894120.1, WP_085894144.1, WP_085892755.1, WP_085893313.1, WP_085891806.1, WP_085893440.1, WP_085892511.1, WP_085890583.1, WP_085891461.1, WP_085892395.1, WP_085890615.1, WP_085890707.1, WP_085890912.1, WP_085891154.1, WP_085892037.1, WP_085892399.1, WP_085893181.1, WP_085891228.1, WP_085892327.1, WP_085891257.1, WP_085893278.1, WP_085891923.1, WP_085890715.1, WP_085890839.1, WP_085890774.1, WP_085892963.1, WP_085892765.1, WP_085892766.1, WP_085890329.1, WP_085890330.1, WP_085890331.1, WP_085890557.1, WP_085890448.1, WP_085892166.1, WP_085890601.1, WP_085890886.1, WP_085892379.1, WP_085892409.1, WP_085890748.1, WP_085891652.1, WP_085890832.1, WP_085890911.1, WP_085892434.1, WP_085892757.1, WP_085892658.1, WP_085893036.1, WP_085892326.1